Hydrogen sulfide biosynthesis in Aspergillus welwitschiae

Class: Sulfur metabolism. Proteins placed by automatic annotation (unreviewed entries).

Sub-pathway: sulfite from sulfate
Step 1 of 3: sulfate adenylyltransferase (EC 2.7.7.4); adenylyl-sulfate kinase (EC 2.7.1.25). Genes: MET3 (BDQ94DRAFT_147300, A0A3F3PWM4)
  sulfate + ATP + H(+) = adenosine 5'-phosphosulfate + diphosphate [RHEA:18133]
  adenosine 5'-phosphosulfate + ATP = 3'-phosphoadenylyl sulfate + ADP + H(+) [RHEA:24152]
Step 2 of 3: adenylyl-sulfate kinase (EC 2.7.1.25). Genes: BDQ94DRAFT_49053 (A0A3F3QJK5)
  adenosine 5'-phosphosulfate + ATP = 3'-phosphoadenylyl sulfate + ADP + H(+) [RHEA:24152]
